Propanoyl-CoA degradation in Terrapene triunguis

Class: Metabolic intermediate metabolism. Proteins placed by automatic annotation (unreviewed entries).

Sub-pathway: succinyl-CoA from propanoyl-CoA
Step 1 of 3: propionyl-CoA carboxylase (EC 6.4.1.3). Genes: PCCA (A0A674KE92)
  propanoyl-CoA + hydrogencarbonate + ATP = (S)-methylmalonyl-CoA + ADP + phosphate + H(+) [RHEA:23720]
  butanoyl-CoA + hydrogencarbonate + ATP = (2S)-ethylmalonyl-CoA + ADP + phosphate + H(+) [RHEA:59520]
